Cell wall polysaccharide biosynthesis in Mycobacterium lepromatosis

Class: Cell wall biogenesis. Proteins placed by automatic annotation (unreviewed entries).

Other members. Genes: MLPM_0107 (A0A0F4ETB5)
